EMBL GEMs Cellulomonas cellasea DSM 20118: Vitamins and Cofactor Biosynthesis
Organism: Cellulomonas cellasea DSM 20118
3 reactions and 2 genes.
The model file names no subsystems; reactions are grouped by the subsystem or pathway that their identifiers have in BiGG, VMH, KEGG or MetaCyc, so a group may be only a fragment of its pathway.

- CoA + H2O -> 2 H+ + Pantetheine 4'-phosphate + Adenosine 3',5'-bisphosphate in the cytosol. Acyl Carrier Protein Synthase (EC 3.6.1.-), encoded by WP_084142576.1.
- D-4'-Phosphopantothenate + CTP + L-Cysteine -> N-((R)-4-Phosphopantothenoyl)-L-cysteine + CDP + H+ + Phosphate in the cytosol. Phosphopantothenate-cysteine ligase (EC 6.3.2.5), encoded by WP_034627288.1.
- 3 FAD + Protoporphyrinogen IX -> 3 FADH2 + Protoporphyrin in the cytosol. Protoporphyrinogen oxidase (anaerobic, FAD), no gene assigned.

Genes: WP_084142576.1, WP_034627288.1